Organism: Oryza sativa Japonica Group
Source: PlantRegMap
Method: promoter motif matches that lie in conserved elements or pass the FunTFBS conservation filter

Targets with a functional binding site (FunTFBS) (13):
LOC_Os12g40070, LOC_Os09g32910, LOC_Os07g24010, LOC_Os04g50960, LOC_Os05g29930, LOC_Os11g46960, LOC_Os03g47930, LOC_Os10g21640, LOC_Os05g34010, LOC_Os01g38650, LOC_Os03g60580, LOC_Os01g57910, LOC_Os07g13370

Targets with a motif in a conserved element (20):
LOC_Os01g27170, LOC_Os01g55130, LOC_Os01g68370, LOC_Os03g16500, LOC_Os03g28180, LOC_Os04g02830, LOC_Os05g05310, LOC_Os05g16640, LOC_Os05g20530, LOC_Os05g43540, LOC_Os06g45190, LOC_Os08g19230, LOC_Os08g25860, LOC_Os10g36950, LOC_Os10g41290, LOC_Os10g41770, LOC_Os11g27780, LOC_Os11g35610, LOC_Os12g13674, LOC_Os12g16180

Regulon: LOC_Os01g16810 targets
Family: MYB
